One subsystem of KBase model GCF_001420995.1, a genome-scale metabolic model of Pseudonocardia sp. EC080619-01: 8 reactions and 11 genes.
The model file names no subsystems; reactions are grouped by the subsystem or pathway that their identifiers have in BiGG, VMH, KEGG or MetaCyc, so a group may be only a fragment of its pathway.

- NADP + 5-Methyltetrahydrofolate <=> NADPH + H+ + 5-10-Methylenetetrahydrofolate in the cytosol. 5-methyltetrahydrofolate:NADP+ oxidoreductase (EC 1.5.1.20), encoded by AD017_RS02900. KEGG R01224.
- NADP + 5-10-Methylenetetrahydrofolate <=> NADPH + 5-10-Methenyltetrahydrofolate in the cytosol. 5,10-methylenetetrahydrofolate:NADP+ oxidoreductase (EC 1.5.1.5), encoded by AD017_RS17740 and AD017_RS32875 and AD017_RS07310. KEGG R01220.
- H2O + 5-10-Methenyltetrahydrofolate <=> H+ + 10-Formyltetrahydrofolate in the cytosol. 5,10-Methenyltetrahydrofolate 5-hydrolase(decyclizing) (EC 3.5.4.9), encoded by AD017_RS32875 and AD017_RS17740 and AD017_RS07310. KEGG R01655.
- NH3 + 5-10-Methenyltetrahydrofolate => 2 H+ + 5-Formiminotetrahydrofolate in the cytosol. 5-Formiminotetrahydrofolate ammonia-lyase (cyclizing) (EC 4.3.1.4), encoded by AD017_RS07315. KEGG R02302.
- NAD + 5-Methyltetrahydrofolate <=> NADH + H+ + 5-10-Methylenetetrahydrofolate in the cytosol. 5-methyltetrahydrofolate:NAD+ oxidoreductase (EC 1.5.1.20), encoded by AD017_RS02900. KEGG R07168.
- ATP + 5-Formyltetrahydrofolate => ADP + Phosphate + 5-10-Methenyltetrahydrofolate in the cytosol. 5-Formyltetrahydrofolate cyclo-ligase (ADP-forming) (EC 6.3.3.2), encoded by AD017_RS09920. KEGG R02301.
- NADP + Tetrahydrofolate <=> NADPH + H+ + Dihydrofolate in the cytosol. 5,6,7,8-Tetrahydrofolate:NADP+ oxidoreductase (EC 1.5.1.3), encoded by AD017_RS13170 and AD017_RS09565 and AD017_RS28130 and AD017_RS23255 and AD017_RS21295. KEGG R00939.
- NADP + Dihydrofolate <=> NADPH + H+ + Folate in the cytosol. Dihydrofolate:NADP+ oxidoreductase (EC 1.5.1.3), encoded by AD017_RS13170 and AD017_RS09565 and AD017_RS28130 and AD017_RS23255 and AD017_RS21295. KEGG R02236.

Genes: AD017_RS02900, AD017_RS17740, AD017_RS32875, AD017_RS07310, AD017_RS07315, AD017_RS09920, AD017_RS13170, AD017_RS09565, AD017_RS28130, AD017_RS23255, AD017_RS21295

Subsystem: One carbon pool by folate